EMBL GEMs Nonomuraea jiangxiensis CGMCC 4 6533: Valine, leucine and isoleucine degradation
Organism: Nonomuraea jiangxiensis CGMCC 4 6533
5 reactions and 3 genes.
The model file names no subsystems; reactions are grouped by the subsystem or pathway that their identifiers have in BiGG, VMH, KEGG or MetaCyc, so a group may be only a fragment of its pathway.

1. 3-hydroxyacyl-CoA dehydratase (3-hydroxyisobutyryl-CoA) (mitochondria) (ECOAH12), EC 4.2.1.17
   H2O + 2-Methylprop-2-enoyl-CoA → (S)-3-Hydroxyisobutyryl-CoA  (cytosol)

2. 2 Methylprop 2 enoyl CoA  2 Methylbut 2 enoyl CoA (ECOAH9ir), EC 4.2.1.17
   H2O + Trans-2-Methylbut-2-enoyl-CoA ⇌ (S)-3-Hydroxy-2-methylbutyryl-CoA  (cytosol)
   Genes: WP_090932119.1

3. 3 hydroxyacyl CoA dehydrogenase  2 Methylacetoacetyl CoA (HACD9), EC 1.1.1.35
   NAD+ + (S)-3-Hydroxy-2-methylbutyryl-CoA ⇌ H+ + NADH + 2-Methyl-3-acetoacetyl-CoA  (cytosol)

4. 2-Methylacetyl-CoA thiolase (MACCOAT), EC 2.3.1.9
   CoA + 2-Methyl-3-acetoacetyl-CoA → Acetyl-CoA + Propanoyl-CoA  (cytosol)
   Genes: WP_090931093.1 or WP_090932493.1

5. 2-oxoisovalerate dehydrogenase (acylating; 3-methyl-2-oxopentanoate) (OIVD3), EC 1.2.1.25
   (S)-3-Methyl-2-oxopentanoate + CoA + NAD+ → CO2 + NADH + 2-Methylbutanoyl-CoA  (cytosol)

Genes: WP_090932119.1, WP_090931093.1, WP_090932493.1